Propanoate degradation in Halomonas campaniensis

Class: Organic acid metabolism. Proteins placed by automatic annotation (unreviewed entries).

Member: aconitate hydratase (EC 4.2.1.3); 2-methylisocitrate dehydratase (EC 4.2.1.99). Genes: JI62_09955 (A0A246S0X9), BDK63_001897 (A0A7W5K300)
  citrate = D-threo-isocitrate [RHEA:10336]
  (2S,3R)-3-hydroxybutane-1,2,3-tricarboxylate = 2-methyl-cis-aconitate + H2O [RHEA:17941]
Member: methylisocitrate lyase (EC 4.1.3.30). Genes: prpB (BDK63_003538, A0A7W5K624)
  (2S,3R)-3-hydroxybutane-1,2,3-tricarboxylate = pyruvate + succinate [RHEA:16809]
Member: 2-methylcitrate dehydratase (EC 4.2.1.79). Genes: BDK63_003534 (A0A7W5K669)
  (2S,3S)-2-methylcitrate = 2-methyl-cis-aconitate + H2O [RHEA:17725]
